Transport in Knoellia flava TL1
Subsystem of EMBL GEMs Knoellia flava TL1, a genome-scale metabolic model of Knoellia flava TL1. It holds 50 reactions and 39 genes.
The model file names no subsystems; reactions are grouped by the subsystem or pathway that their identifiers have in BiGG, VMH, KEGG or MetaCyc, so a group may be only a fragment of its pathway.

- H+ [extracellular space] + 2-Phosphoglycolate [extracellular space] <-> 2-Phosphoglycolate [cytosol] + H+ [cytosol]. 2 Phosphoglycolate transport inout via proton symport, no gene assigned.
- Acetyl-cystine-bimane [cytosol] <-> Acetyl-cystine-bimane [extracellular space]. ACYSBMNt, no gene assigned.
- Bimane [cytosol] <-> Bimane [extracellular space]. BMNt, no gene assigned.
- ATP [cytosol] + H2O [cytosol] + Choline [extracellular space] -> ADP [cytosol] + Choline [cytosol] + H+ [cytosol] + Phosphate [cytosol]. Choline transport via ABC system, encoded by WP_035948204.1 and WP_035948205.1 and WP_035948206.1 and WP_035948207.1.
- H+ [cytosol] + 2 Chloride [extracellular space] <-> 2 Chloride [cytosol] + H+ [extracellular space]. Chloride transport via proton antiport (2:1) (periplasm), no gene assigned.
- Co2+ [cytosol] <-> Co2+ [extracellular space]. Cobalt (Co+2) transport via diffusion (extracellular to cytoplasm), encoded by WP_084100523.1.
- ATP [cytosol] + H2O [cytosol] + Fe2+ [extracellular space] -> ADP [cytosol] + Fe2+ [cytosol] + H+ [cytosol] + Phosphate [cytosol]. Iron (II) transport via ABC system, encoded by WP_035948937.1.
- Fe3+ [extracellular space] -> Fe3+ [cytosol]. Ferric iron uptake, plasma membrane, encoded by WP_084100461.1.
- Fumarate [extracellular space] + H+ [extracellular space] <-> Fumarate [cytosol] + H+ [cytosol]. Fumarate reversible transport via symport, encoded by WP_035946450.1.
- ATP [cytosol] + H2O [cytosol] + D-Glucose [extracellular space] -> ADP [cytosol] + D-Glucose [cytosol] + H+ [cytosol] + Phosphate [cytosol]. D-glucose transport via ABC system (EC 3.6.3.17), encoded by WP_035946652.1 and WP_035946654.1 and WP_052116923.1.
- ATP [cytosol] + H2O [cytosol] + L-Glutamine [extracellular space] -> ADP [cytosol] + L-Glutamine [cytosol] + H+ [cytosol] + Phosphate [cytosol]. L-glutamine transport via ABC system (EC 3.6.3.21), encoded by WP_035946108.1 and WP_035946109.1 and WP_035946110.1 and WP_052116844.1.
- ATP [cytosol] + H2O [cytosol] + L-Glutamate [extracellular space] -> ADP [cytosol] + L-Glutamate [cytosol] + H+ [cytosol] + Phosphate [cytosol]. L-glutamate transport via ABC system (EC 3.6.3.21), encoded by WP_035947019.1 and WP_084100171.1.
- L-Glutamate [extracellular space] + H+ [extracellular space] <-> L-Glutamate [cytosol] + H+ [cytosol]. L glutamate transport via proton symport  reversible, encoded by WP_052117187.1.
- L-Glutamate [extracellular space] + Sodium [extracellular space] -> L-Glutamate [cytosol] + Sodium [cytosol]. Na+/glutamate symport, encoded by WP_052117187.1.
- ATP [cytosol] + H2O [cytosol] + Glycine betaine [extracellular space] -> ADP [cytosol] + Glycine betaine [cytosol] + H+ [cytosol] + Phosphate [cytosol]. Glycine betaine transport via ABC system, encoded by WP_035948204.1 and WP_035948205.1 and WP_035948206.1 and WP_035948207.1.
- Glycine betaine [extracellular space] + H+ [extracellular space] <-> Glycine betaine [cytosol] + H+ [cytosol]. Glycine betaine transport via proton symport, reversible, encoded by WP_084100040.1.
- ATP [cytosol] + H2O [cytosol] + Glycerol 3-phosphate [extracellular space] -> ADP [cytosol] + Glycerol 3-phosphate [cytosol] + H+ [cytosol] + Phosphate [cytosol]. Sn-Glycerol 3-phosphate transport via ABC system (EC 3.6.3.20), encoded by WP_084100470.1 and WP_084100473.1 and WP_084100490.1.
- H+ [periplasm] + Hexadecanoate (n-C16:0) [periplasm] -> H+ [cytosol] + Hexadecanoate (n-C16:0) [cytosol]. Hexadecanoate transport via proton symport, encoded by WP_084100130.1.
- H+ [extracellular space] + L-Histidine [extracellular space] <-> H+ [cytosol] + L-Histidine [cytosol]. L histidine reversible transport via proton symport, encoded by WP_035945917.1.
- H+ [extracellular space] + Myo-Inositol [extracellular space] <-> H+ [cytosol] + Myo-Inositol [cytosol]. Inositol transport in via proton symport, encoded by WP_035945603.1.
- L-Leucine [periplasm] + Sodium [periplasm] <-> L-Leucine [cytosol] + Sodium [cytosol]. L-leucine transport in via sodium symport, no gene assigned.
- L-Lysine [cytosol] + H+ [extracellular space] -> H+ [cytosol] + L-Lysine [extracellular space]. L lysine transport out via proton antiport reversible, encoded by WP_035947674.1.
- H+ [extracellular space] + L-Malate [extracellular space] <-> H+ [cytosol] + L-Malate [cytosol]. L malate reversible transport via proton symport, encoded by WP_035946450.1.
- ATP [cytosol] + H2O [cytosol] + Maltose [extracellular space] -> ADP [cytosol] + H+ [cytosol] + Maltose [cytosol] + Phosphate [cytosol]. Maltose transport via ABC system (EC 3.6.3.19), encoded by WP_035946652.1 and WP_035946654.1 and WP_052116923.1.
- ATP [cytosol] + H2O [cytosol] + Maltoheptaose [extracellular space] -> ADP [cytosol] + H+ [cytosol] + Maltoheptaose [cytosol] + Phosphate [cytosol]. MALTHPabc, encoded by WP_035946652.1 and WP_035946654.1 and WP_052116923.1.
- Magnesium [extracellular space] -> Magnesium [cytosol]. Magnesium transport in/out via permease (no H+), encoded by WP_035948594.1 or WP_052117177.1 or WP_084100523.1.
- ATP [cytosol] + H2O [cytosol] + Methanesulfonate [extracellular space] -> ADP [cytosol] + H+ [cytosol] + Methanesulfonate [cytosol] + Phosphate [cytosol]. Methanesulfonate transport via ABC system, no gene assigned.
- Sodium [cytosol] + 2 H+ [extracellular space] -> 2 H+ [cytosol] + Sodium [extracellular space]. Sodium proton antiporter (H:NA is 2), encoded by WP_035949044.1.
- H+ [periplasm] + Undecaprenyl diphosphate galactose-rhamnose-mannose-abequose-acetyl [cytosol] -> H+ [cytosol] + Undecaprenyl diphosphate galactose-rhamnose-mannose-abequose-acetyl [periplasm]. O-antigen unit (O5) translocase, no gene assigned.
- Undecaprenyl diphosphate galactose-rhamnose-mannose-abequose-acetyl [periplasm] -> Undecaprenyl diphosphate galactose-rhamnose-mannose-abequose-acetyl [extracellular space]. O-antigen unit (O5) translocase, no gene assigned.
- Phthiocerol dimycocerosate A (Mtb) [cytosol] -> Phthiocerol dimycocerosate A (Mtb) [extracellular space]. Pdima translocase, no gene assigned.
- H+ [extracellular space] + L-Phenylalanine [extracellular space] <-> H+ [cytosol] + L-Phenylalanine [cytosol]. L phenylalanine reversible transport via proton symport, no gene assigned.
- ATP [cytosol] + H2O [cytosol] + Phosphate [extracellular space] -> ADP [cytosol] + H+ [cytosol] + 2 Phosphate [cytosol]. Phosphate transport via ABC system (EC 3.6.3.27), encoded by WP_035945377.1.
- ATP [cytosol] + H2O [cytosol] + L-Proline [extracellular space] -> ADP [cytosol] + H+ [cytosol] + Phosphate [cytosol] + L-Proline [cytosol]. L-proline transport via ABC system, encoded by WP_035948204.1 and WP_035948205.1 and WP_035948206.1 and WP_035948207.1.
- ATP [cytosol] + H2O [cytosol] + D-Ribose [extracellular space] -> ADP [cytosol] + H+ [cytosol] + Phosphate [cytosol] + D-Ribose [cytosol]. D-ribose transport via ABC system (EC 3.6.3.17), encoded by WP_035946652.1 and WP_035946654.1 and WP_052116923.1.
- H+ [extracellular space] + Shikimate [extracellular space] <-> H+ [cytosol] + Shikimate [cytosol]. SKMt2, no gene assigned.
- Sulfur [extracellular space] <-> Sulfur [cytosol]. Sulfur diffusion, spontaneous (no gene).
- ATP [cytosol] + H2O [cytosol] + Sulfate [extracellular space] -> ADP [cytosol] + H+ [cytosol] + Phosphate [cytosol] + Sulfate [cytosol]. Sulfate transport via ABC system (EC 3.6.3.25), encoded by WP_084100502.1.
- ATP [cytosol] + H2O [cytosol] + Taurine [extracellular space] -> ADP [cytosol] + H+ [cytosol] + Phosphate [cytosol] + Taurine [cytosol]. Taurine transport via ABC system (EC 3.6.3.36), no gene assigned.
- ATP [cytosol] + H2O [cytosol] + Thiamin [extracellular space] -> ADP [cytosol] + H+ [cytosol] + Phosphate [cytosol] + Thiamin [cytosol]. Thiamine transport via ABC system, no gene assigned.
- H+ [extracellular space] + L-Threonine [extracellular space] <-> H+ [cytosol] + L-Threonine [cytosol]. L threonine reversible transport via proton symport, encoded by WP_052116757.1.
- ATP [cytosol] + H2O [cytosol] + Trehalose [extracellular space] -> ADP [cytosol] + H+ [cytosol] + Phosphate [cytosol] + Trehalose [cytosol]. Trehalose  transport via ABC system, encoded by WP_035946652.1 and WP_035946654.1 and WP_052116923.1.
- Phosphoenolpyruvate [cytosol] + Trehalose [extracellular space] -> Pyruvate [cytosol] + Alpha,alpha'-Trehalose 6-phosphate [cytosol]. Trehalose transport via PEP:Pyr PTS (EC 2.7.1.69), no gene assigned.
- ATP [cytosol] + H2O [cytosol] + Thiosulfate [extracellular space] -> ADP [cytosol] + H+ [cytosol] + Phosphate [cytosol] + Thiosulfate [cytosol]. Thiosulfate transport via ABC system (EC 3.6.3.25), encoded by WP_084100502.1.
- H+ [extracellular space] + Uracil [extracellular space] -> H+ [cytosol] + Uracil [cytosol]. Uracil transport in via proton symport, encoded by WP_035946769.1.
- H+ [extracellular space] + Urate [extracellular space] <-> H+ [cytosol] + Urate [cytosol]. Urate permease, no gene assigned.
- ATP [cytosol] + H2O [cytosol] + D-Xylose [extracellular space] -> ADP [cytosol] + H+ [cytosol] + Phosphate [cytosol] + D-Xylose [cytosol]. D-xylose transport via ABC system, encoded by (WP_035945535.1 and WP_035945537.1 and WP_052116796.1) or (WP_035946652.1 and WP_035946654.1 and WP_052116923.1).
- Zinc [cytosol] + H+ [extracellular space] + Potassium [extracellular space] -> H+ [cytosol] + Potassium [cytosol] + Zinc [extracellular space]. Zinc transport out via antiport, encoded by WP_035945886.1.
- ATP [cytosol] + H2O [cytosol] + Cu2+ [extracellular space] -> ADP [cytosol] + Cu2+ [cytosol] + H+ [cytosol] + Phosphate [cytosol]. Copper transport via ABC system (EC 3.6.3.4), encoded by WP_052116868.1.
- ATP [cytosol] + Cu2+ [cytosol] + H2O [cytosol] -> ADP [cytosol] + H+ [cytosol] + Phosphate [cytosol] + Cu2+ [extracellular space]. Copper export via ATPase (EC 3.6.3.4), encoded by WP_035946237.1 or WP_052116868.1.